One subsystem of EMBL GEMs Citromicrobium bathyomarinum JL354, a genome-scale metabolic model of Citromicrobium bathyomarinum JL354: 20 reactions and 18 genes.
The model file names no subsystems; reactions are grouped by the subsystem or pathway that their identifiers have in BiGG, VMH, KEGG or MetaCyc, so a group may be only a fragment of its pathway.

1. 3-deoxy-D-arabino-heptulosonate 7-phosphate synthetase, EC 2.5.1.54
   D-Erythrose 4-phosphate + H2O + Phosphoenolpyruvate → 2-Dehydro-3-deoxy-D-arabino-heptonate 7-phosphate + Phosphate  (cytosol)
   Genes: MMEL_RS0102730 [WP_010234500_1]

2. 3-dehydroquinate synthase, EC 4.2.3.4
   2-Dehydro-3-deoxy-D-arabino-heptonate 7-phosphate → 3-Dehydroquinate + Phosphate  (cytosol)
   Genes: aroB [WP_010237293_1] or MMEL_RS0108915 [WP_010237296_1]

3. 3-dehydroquinate dehydratase, irreversible, EC 4.2.1.10
   3-Dehydroquinate → 3-Dehydroshikimate + H2O  (cytosol)
   Genes: MMEL_RS0111225 [WP_010238223_1]

4. Shikimate dehydrogenase, EC 1.1.1.282
   3-Dehydroshikimate + H+ + Nicotinamide adenine dinucleotide phosphate - reduced ⇌ Nicotinamide adenine dinucleotide phosphate + Shikimate  (cytosol)
   Genes: MMEL_RS0114605 [WP_010239554_1]

5. Shikimate kinase, EC 2.7.1.71
   ATP + Shikimate → ADP + H+ + Shikimate 5-phosphate  (cytosol)
   Genes: MMEL_RS0108915 [WP_010237296_1]

6. 3-phosphoshikimate 1-carboxyvinyltransferase, EC 2.5.1.19
   Phosphoenolpyruvate + Shikimate 5-phosphate ⇌ 5-O-(1-Carboxyvinyl)-3-phosphoshikimate + Phosphate  (cytosol)
   Genes: aroA [WP_010236686_1]

7. Chorismate synthase, EC 4.2.3.5
   5-O-(1-Carboxyvinyl)-3-phosphoshikimate → Chorismate + Phosphate  (cytosol)
   Genes: aroC [WP_010235847_1]

8. Anthranilate synthase, EC 4.1.3.27
   Chorismate + L-Glutamine → Anthranilate + L-Glutamate + H+ + Pyruvate  (cytosol)
   Genes: MMEL_RS0109650 [WP_010237616_1] and MMEL_RS0109670 [WP_010237621_1]

9. Anthranilate phosphoribosyltransferase, EC 2.4.2.18
   Anthranilate + 5-Phospho-alpha-D-ribose 1-diphosphate → Diphosphate + N-(5-Phospho-D-ribosyl)anthranilate  (cytosol)
   Genes: trpD [WP_010237615_1]

10. Phosphoribosylanthranilate isomerase (irreversible), EC 5.3.1.24
   N-(5-Phospho-D-ribosyl)anthranilate → 1-(2-Carboxyphenylamino)-1-deoxy-D-ribulose 5-phosphate  (cytosol)
   Genes: MMEL_RS0107395 [WP_010236633_1]

11. Indole-3-glycerol-phosphate synthase, EC 4.1.1.48
   1-(2-Carboxyphenylamino)-1-deoxy-D-ribulose 5-phosphate + H+ → C'-(3-Indolyl)-glycerol 3-phosphate + CO2 + H2O  (cytosol)
   Genes: trpC [WP_010237614_1]

12. Tryptophan synthase (indoleglycerol phosphate), EC 4.2.1.20
   C'-(3-Indolyl)-glycerol 3-phosphate + L-Serine → Glyceraldehyde 3-phosphate + H2O + L-Tryptophan  (cytosol)
   Genes: trpB [WP_010236628_1] and trpA [WP_029140399_1]

13. Tryptophan synthase (indoleglycerol phosphate), EC 4.2.1.20
   C'-(3-Indolyl)-glycerol 3-phosphate → Glyceraldehyde 3-phosphate + Indole  (cytosol)
   Genes: trpA [WP_029140399_1]

14. Tryptophan synthase (indole), EC 4.2.1.20
   Indole + L-Serine → H2O + L-Tryptophan  (cytosol)
   Genes: trpB [WP_010236628_1]

15. Phenylalanine transaminase, EC 2.6.1.9
   2-Oxoglutarate + L-Phenylalanine ⇌ L-Glutamate + Phenylpyruvate  (cytosol)
   Genes: MMEL_RS0106240 [WP_010236113_1] or hisH [WP_010236322_1] or MMEL_RS0107150 [WP_010236528_1]

16. Tyrosine transaminase, EC 2.6.1.1, 2.6.1.5, 2.6.1.57
   2-Oxoglutarate + L-Tyrosine ⇌ 3-(4-Hydroxyphenyl)pyruvate + L-Glutamate  (cytosol)
   Genes: MMEL_RS0106240 [WP_010236113_1] or hisH [WP_010236322_1] or MMEL_RS0107150 [WP_010236528_1]

17. Indolepyruvate ferredoxin oxidoreductase (phenylpyvurate)
   Coenzyme A + Phenylpyruvate + Ferredoxin (oxidized form 4:2) ⇌ CO2 + H+ + Phenylacetyl-CoA + Ferredoxin (reduced form 4:2)  (cytosol)

18. Chorismate mutase, EC 5.4.99.5
   Chorismate → Prephenate  (cytosol)

19. Prephenate dehydrogenase, EC 1.3.1.12
   Nicotinamide adenine dinucleotide + Prephenate → 3-(4-Hydroxyphenyl)pyruvate + CO2 + Nicotinamide adenine dinucleotide - reduced  (cytosol)
   Genes: aroA [WP_010236686_1]

20. Prephenate dehydratase, EC 4.2.1.91
   H+ + Prephenate → CO2 + H2O + Phenylpyruvate  (cytosol)
   Genes: MMEL_RS0100140 [WP_010233041_1]

Genes: trpD, MMEL_RS0109650, MMEL_RS0109670, aroC, MMEL_RS0102730, aroB, MMEL_RS0108915, MMEL_RS0111225, trpC, MMEL_RS0106240, hisH, MMEL_RS0107150, aroA, MMEL_RS0100140, MMEL_RS0107395, MMEL_RS0114605, trpB, trpA

Subsystem: Tyrosine, Tryptophan, and Phenylalanine Metabolism